Organism: Flavobacterium urocaniciphilum. Proteins placed by automatic annotation (unreviewed entries).

Other members. Genes: SAMN05444005_10534 (A0A1H9CR00)

Pathway: L-phenylalanine degradation (amino-acid degradation) in Flavobacterium urocaniciphilum.
